A KEGG organism pathway
Organism: Novilysobacter luteus (Prokaryotes > Bacteria > other Gammaproteobacteria > Novilysobacter)
Genes are placed on KEGG's reference pathway by orthology. The organism may not use every step.

[Genes]
* fadD (LYB30171_01412): Long-chain-fatty-acid--CoA ligase [K01897; EC 6.2.1.3]
* nudC (LYB30171_00508): NADH pyrophosphatase [K03426; EC 3.6.1.22]
* icd_1 (LYB30171_00072): Isocitrate dehydrogenase [NADP] [K00031; EC 1.1.1.42]
* liuE (LYB30171_01081): 3-hydroxy-3-isohexenylglutaryl-CoA/hydroxy-methylglutaryl-CoA lyase [K01640; EC 4.1.3.4]
* srpA (LYB30171_00175): Catalase-related peroxidase [K03781; EC 1.11.1.6]
* katA (LYB30171_00933): Catalase [K03781; EC 1.11.1.6]
* katE (LYB30171_01210): Catalase [K03781; EC 1.11.1.6]

The pathway described above: Peroxisome - Novilysobacter luteus
KEGG pathway llz04146
Class: Cellular Processes > Transport and catabolism

Peroxisomes are essential organelles that play a key role in redox signalling and lipid homeostasis. They contribute to many crucial metabolic processes such as fatty acid oxidation, biosynthesis of ether lipids and free radical detoxification. The biogenesis of peroxisomes starts with the early peroxins PEX3, PEX16 and PEX19 and proceeds via several steps. The import of membrane proteins into peroxisomes needs PEX19 for recognition, targeting and insertion via docking at PEX3. Matrix proteins in the cytosol are recognized by peroxisomal targeting signals (PTS) and transported to the docking complex at the peroxisomal membrane. Peroxisomes' deficiencies lead to severe and often fatal inherited peroxisomal disorders (PD). PDs are usually classified in two groups. The first group is disorders of peroxisome biogenesis which include Zellweger syndrome, and the second group is single peroxisomal enzyme deficiencies.
